# Tsc2
Organism: Mus musculus (translated from human by orthology)
Evidence: text mining, prediction, high-throughput screens or automatic expansion of pathway diagrams; not curated as such by hand
Identifier: Q61037
Protein name: Tuberin

Text-mined or predicted regulation:
- Phosphorylation at Ser664 by Rps6ka1 [REACH, Sparser; PMID 22408430, 26844273, 29949919]; Mapkapk2 [REACH, Sparser; PMID 26844273]
- Phosphorylation at Ser939 by Rps6ka1 [REACH; PMID 29351204]; Ccnd1 [Sparser; PMID 32937140]; Rps6ka3 [KEA; PMID 17570479]; Ins1 [Sparser; PMID 24316235]; Ins2 [Sparser; PMID 24316235]; Tsc2 [REACH; PMID 27557496]; Igf1 [REACH; PMID 24612393]; Csf1 [REACH, Sparser; PMID 28092373]; Akt3 [Reactome]
- Phosphorylation at Ser981 by Dazap1 [Sparser; PMID 32308763]
- Phosphorylation at Ser1254 by Rps6ka1 [Sparser; PMID 26844273]; Prkca [KEA; PMID 17570479]
- Phosphorylation at Ser1343 by Gsk3b [REACH, Sparser; PMID 22732551, 22980037, 23265840, 24795562]
- Phosphorylation at Ser1348 by Prkaa1 [Sparser; PMID 30388025, 35096832]
- Phosphorylation at Ser1365 by Gsk3b [REACH, Sparser; PMID 22732551, 22980037, 23265840, 24795562]
- Phosphorylation at Ser1366 by Prkg1 [REACH; PMID 32393148]; Olfm4 [REACH; PMID 32393148]; Mtor [REACH; PMID 34219792]
- Phosphorylation at Ser1386 by Gsk3b [REACH, Sparser; PMID 22732551, 22980037, 23265840, 24795562]
- Phosphorylation at Ser1388 by Tsc2 [REACH; PMID 23557706, 27557496]; Ccn4 [REACH; PMID 25219658]; Tsc1 [REACH; PMID 27557496]; Rptor [REACH; PMID 22607554]
- Phosphorylation at Ser1455 by Mapk1 [PhosphoNetworks]
- Phosphorylation at Thr1465 by Rps6ka1 [REACH, Sparser; PMID 26844273, 29351204]; Mapkapk2 [REACH, Sparser; PMID 26844273]; Ccn4 [REACH; PMID 23244622]; Ins1 [REACH, Sparser; PMID 18670866]; Ins2 [REACH, Sparser; PMID 18670866]; Tsc2 [REACH; PMID 23557706]; Igf1 [REACH; PMID 24612393]; Ptpn11 [REACH; PMID 18757826]; Dctn3 [REACH; PMID 20304964]; Tsc1 [REACH; PMID 27557496]; Akt1s1 [REACH; PMID 20127721]; Sgk3 [RLIMS-P; PMID 27481935]; Akt3 [Reactome]
- Phosphorylation at Ser1805 by Pim2 [REACH, RLIMS-P, Sparser; PMID 23818547, 25749412, 26064888, 29985480]; Mapkapk2 [REACH, Sparser; PMID 26844273]; Egf [BEL-Large-Corpus; PMID 17081983]